Organism: Mesoplasma tabanidae. Proteins placed by automatic annotation (unreviewed entries).

Sub-pathway: glycine from L-serine
Step 1 of 1: glycine hydroxymethyltransferase (EC 2.1.2.1). Genes: glyA (MTABA_v1c01120, A0A2K8P3Q0)
  (6R)-5,10-methylene-5,6,7,8-tetrahydrofolate + glycine + H2O = (6S)-5,6,7,8-tetrahydrofolate + L-serine [RHEA:15481]

Pathway: glycine biosynthesis (amino-acid biosynthesis) in Mesoplasma tabanidae.
